Acarbose and validamycin biosynthesis - Citrobacter werkmanii
KEGG pathway cwe00525
Organism: Citrobacter werkmanii (Prokaryotes > Bacteria > Enterobacteria > Citrobacter)
Projected from a reference pathway through KEGG orthologs, so not all of it need apply to this organism.
Class: Metabolism > Biosynthesis of other secondary metabolites

Reactions:
- D-Glucose 1-phosphate => dTDP-glucose. dTTP + D-Glucose 1-phosphate <=> Diphosphate + dTDP-glucose (R02328, EC 2.7.7.24). Catalysed by glucose-1-phosphate thymidylyltransferase: rfbA (CO701_07775), rfbA (CO701_21795).
- dTDP-glucose => dTDP-4-oxo-6-deoxy-D-glucose. dTDP-glucose <=> dTDP-4-oxo-6-deoxy-D-glucose + H2O (R06513, EC 4.2.1.46). Catalysed by dTDP-glucose 4,6-dehydratase: rfbB (CO701_07770), CO701_21800.
